MapMan bin: Protein homeostasis > ubiquitin-proteasome system > N-degron pathways > Arg/N-degron pathway > N-terminal modification > Nt-glutamine amidase (NTAQ)
Species: Malus domestica
Database: MapMan bin assignment (PLAZA 5.0)
Identifier: 19.2.1.2.1.3
Parent bin: Protein homeostasis > ubiquitin-proteasome system > N-degron pathways > Arg/N-degron pathway > N-terminal modification

Genes assigned to this bin (1):
- MD12G1074200
